Hexose metabolism in Sinobaca qinghaiensis

Class: Carbohydrate metabolism. Proteins placed by automatic annotation (unreviewed entries).

Member: aldose 1-epimerase (EC 5.1.3.3). Genes: ATL39_0579 (A0A419V8H4), ATL39_0700 (A0A419V8R2)
  alpha-D-glucose = beta-D-glucose [RHEA:10264]
